Organism: Rhinopithecus roxellana. Proteins placed by automatic annotation (unreviewed entries).

Sub-pathway: 5-aminolevulinate from glycine
Step 1 of 1: 5-aminolevulinate synthase (EC 2.3.1.37). Genes: ALAS1 (A0A2K6NEC2), ALAS2 (A0A2K6PVC2)
  succinyl-CoA + glycine + H(+) = 5-aminolevulinate + CO2 + CoA [RHEA:12921]

Sub-pathway: coproporphyrinogen-III from 5-aminolevulinate
Step 1 of 4: porphobilinogen synthase (EC 4.2.1.24). Genes: ALAD (A0A2K6Q2Q4)
  2 5-aminolevulinate = porphobilinogen + 2 H2O + H(+) [RHEA:24064]
Step 2 of 4: hydroxymethylbilane synthase (EC 2.5.1.61). Genes: HMBS (A0A2K6QTM8)
  4 porphobilinogen + H2O = hydroxymethylbilane + 4 NH4(+) [RHEA:13185]
Step 3 of 4: uroporphyrinogen-III synthase (EC 4.2.1.75). Genes: UROS (A0A2K6RL81)
  hydroxymethylbilane = uroporphyrinogen III + H2O [RHEA:18965]
Step 4 of 4: uroporphyrinogen decarboxylase (EC 4.1.1.37). Genes: UROD (A0A2K6RB30)
  uroporphyrinogen III + 4 H(+) = coproporphyrinogen III + 4 CO2 [RHEA:19865]
  uroporphyrinogen I + 4 H(+) = coproporphyrinogen I + 4 CO2 [RHEA:31239]

Sub-pathway: protoporphyrinogen-IX from coproporphyrinogen-III (O2 route)
Step 1 of 1: coproporphyrinogen oxidase (EC 1.3.3.3). Genes: CPOX (A0A2K6PLH4)
  coproporphyrinogen III + O2 + 2 H(+) = protoporphyrinogen IX + 2 CO2 + 2 H2O [RHEA:18257]

Sub-pathway: protoporphyrin-IX from protoporphyrinogen-IX
Step 1 of 1: protoporphyrinogen oxidase (EC 1.3.3.4). Genes: PPOX (A0A2K6PS87)
  protoporphyrinogen IX + 3 O2 = protoporphyrin IX + 3 H2O2 [RHEA:25576]

Pathway: protoporphyrin-IX biosynthesis (porphyrin-containing compound metabolism) in Rhinopithecus roxellana.
